Organism: Mus musculus
Source: Rat Genome Database disease ontology annotations
Evidence codes: ISO sequence orthology

Genes annotated directly (1):
- Tdp2 (tyrosyl-DNA phosphodiesterase 2): ISO from OMIM; ISO from ClinVar PMID:25741868

Disease: autosomal recessive spinocerebellar ataxia 23
An autosomal recessive cerebellar ataxia characterized by epilepsy, intellectual disability, and gait ataxia that has material basis in homozygous or compound heterozygous mutation in the TDP2 gene on chromosome 6p22.3.
Identifier: DOID:0111613
Synonyms: autosomal recessive cerebellar ataxia-epilepsy-intellectual disability syndrome due to TUD deficiency; SCAR23
Parent terms: is a autosomal recessive cerebellar ataxia
